Organism: Salegentibacter mishustinae F1, genome GCF_020310005.1 (Bacteroidota); 5 of 5 orthologous groups of one pathway present.

- GcvP1, Glycine cleavage system protein P (pyridoxal-binding), N-terminal domain (COG0403; EC 1.4.4.2): LDL76_RS02725 (WP_225573185.1, 948 aa)
- GcvP2, Glycine cleavage system protein P (pyridoxal-binding), C-terminal domain (COG1003; EC 1.4.4.2): LDL76_RS02725 (WP_225573185.1, 948 aa)
- GcvT, Glycine cleavage system protein T (aminomethyltransferase) (COG0404; EC 2.1.2.10): LDL76_RS15425 (WP_225572445.1, 360 aa)
- GcvH, Glycine cleavage system protein H (lipoate-binding) (COG0509): LDL76_RS02910 (WP_225573220.1, 126 aa), LDL76_RS03575 (WP_225573326.1, 126 aa)
- Lpd, Dihydrolipoyl dehydrogenase (COG1249; EC 1.8.1.4): LDL76_RS04500 (WP_225573462.1, 469 aa), LDL76_RS06385 (WP_075325169.1, 452 aa), LDL76_RS07675 (WP_225573952.1, 467 aa), LDL76_RS07775 (WP_037317171.1, 448 aa), LDL76_RS11535 (WP_225571866.1, 468 aa), LDL76_RS11870 (WP_225571922.1, 463 aa), LDL76_RS13290 (WP_013073414.1, 448 aa), LDL76_RS13305 (WP_225572115.1, 547 aa)

Pathway or system: Glycine cleavage.
